One subsystem of AGORA2 Streptococcus parauberis KRS 02109, a genome-scale metabolic model of Streptococcus parauberis KRS 02109, version 2.01: 3 reactions and 8 genes.

1. geranial:NAD+ oxidoreductase
   H2O + NAD+ + trans-Citral <=> Geranic acid + 2 H+ + NADH  (cytosol)
   Genes: SPJ2_RS03500 or WP_003106934.1

2. 3-hydroxy-5-methylhex-4-enoyl-CoA:NAD+ oxidoreductase
   3-Hydroxy-5-methylhex-4-enoyl-CoA + NAD+ <=> 5-Methyl-3-oxo-4-hexenoyl-CoA + H+ + NADH  (cytosol)
   Genes: SPJ2_RS04655 or SPJ2_RS09815 or WP_003107198.1 or SPJ2_RS09800

3. 3-hydroxy-3-(4-methylpent-3-en-1-yl)glutaryl-CoA acetate-lyase
   3-Hydroxy-3-(4-methylpent-3-en-1-yl)glutaryl-CoA <=> 7-Methyl-3-oxo-6-octenoyl-CoA + Acetate  (cytosol)
   Genes: SPJ2_RS08935 or WP_003104555.1

Subsystem: Geraniol degradation